UDP-alpha-D-glucuronate biosynthesis in Nocardioides terrae

Class: Nucleotide-sugar biosynthesis. Proteins placed by automatic annotation (unreviewed entries).

Sub-pathway: UDP-alpha-D-glucuronate from UDP-alpha-D-glucose
Step 1 of 1: UDP-glucose 6-dehydrogenase (EC 1.1.1.22). Genes: SAMN04487968_102118 (A0A1I1ERN7)
  UDP-alpha-D-glucose + 2 NAD(+) + H2O = UDP-alpha-D-glucuronate + 2 NADH + 3 H(+) [RHEA:23596]
